Bacterial cellulose biosynthesis in Methylobacterium terrae

Class: Glycan metabolism. Proteins placed by automatic annotation (unreviewed entries).

Member: cellulose synthase (UDP-forming) (EC 2.4.1.12). Genes: bcsA (DK419_00155, A0A2U8WHP7), bcsA (DK419_27365, A0A2U8WTS2)
  [(1->4)-beta-D-glucosyl](n) + UDP-alpha-D-glucose = [(1->4)-beta-D-glucosyl](n+1) + UDP + H(+) [RHEA:19929]
Other members. Genes: DK419_00150 (A0A2U8WFW2), DK419_27370 (A0A2U8WW01)
